Organism: Corynebacterium alimapuense. Proteins placed by automatic annotation (unreviewed entries).

Sub-pathway: L-seryl-tRNA(Sec) from L-serine and tRNA(Sec)
Step 1 of 1: serine--tRNA ligase (EC 6.1.1.11). Genes: serS (C5L39_01125, A0A3M8K9V5)
  tRNA(Ser) + L-serine + ATP = L-seryl-tRNA(Ser) + AMP + diphosphate + H(+) [RHEA:12292]
  tRNA(Sec) + L-serine + ATP = L-seryl-tRNA(Sec) + AMP + diphosphate + H(+) [RHEA:42580]

Pathway: selenocysteinyl-tRNA(Sec) biosynthesis (aminoacyl-trna biosynthesis) in Corynebacterium alimapuense.
